Thiamine diphosphate biosynthesis in Sinorhizobium mexicanum

Class: Cofactor biosynthesis. Proteins placed by automatic annotation (unreviewed entries).

Sub-pathway: thiamine phosphate from 4-amino-2-methyl-5-diphosphomethylpyrimidine and 4-methyl-5-(2-phosphoethyl)-thiazole
Step 1 of 1: thiamine phosphate synthase (EC 2.5.1.3). Genes: thiE (FKV68_25335, A0A859QPQ8)
  2-(2-carboxy-4-methylthiazol-5-yl)ethyl phosphate + 4-amino-2-methyl-5-(diphosphooxymethyl)pyrimidine + 2 H(+) = thiamine phosphate + CO2 + diphosphate [RHEA:47848]
  4-methyl-5-(2-phosphooxyethyl)-thiazole + 4-amino-2-methyl-5-(diphosphooxymethyl)pyrimidine + H(+) = thiamine phosphate + diphosphate [RHEA:22328]
  2-[(2R,5Z)-2-carboxy-4-methylthiazol-5(2H)-ylidene]ethyl phosphate + 4-amino-2-methyl-5-(diphosphooxymethyl)pyrimidine + 2 H(+) = thiamine phosphate + CO2 + diphosphate [RHEA:47844]

Not placed at a step:
Member: phosphomethylpyrimidine synthase (EC 4.1.99.17). Genes: thiC (FKV68_25355, A0A859QIX2)
  5-amino-1-(5-phospho-beta-D-ribosyl)imidazole + S-adenosyl-L-methionine = 4-amino-2-methyl-5-(phosphooxymethyl)pyrimidine + CO + 5'-deoxyadenosine + formate + L-methionine + 3 H(+) [RHEA:24840]
Member: thiazole synthase (EC 2.8.1.10). Genes: thiG (FKV68_25340, A0A859R126)
  [ThiS sulfur-carrier protein]-C-terminal-Gly-aminoethanethioate + 2-iminoacetate + 1-deoxy-D-xylulose 5-phosphate = [ThiS sulfur-carrier protein]-C-terminal Gly-Gly + 2-[(2R,5Z)-2-carboxy-4-methylthiazol-5(2H)-ylidene]ethyl phosphate + 2 H2O + H(+) [RHEA:26297]
Other members. Genes: thiO (FKV68_25350, A0A859QF21), thiD (FKV68_29940, A0A859QIF0)
